Trehalose degradation II

Organism: Leersia perrieri
Source: Plant Reactome R-LPE-1119601; GO: trehalose catabolic process (GO:0005993)

Inferred computationally, by protein orthology, from the curated rice pathway; names of forms and residue numbers follow that pathway's proteins.

Part of: Carbohydrate metabolism

Steps in order:

(1) alpha,alpha-trehalase
Inputs: H2O + alpha,alpha'-trehalose
Outputs: 2 beta-D-glucose
Compartment: cytosol
Catalyst: LPERR10G12300, alpha,alpha-trehalase activity (EC 3.2.1.28)
Where:
  beta-D-glucose = D-glucopyranose
Next: step 2

(2) Glucokinase
Inputs: beta-D-glucose + ATP
Outputs: beta-D-glucose-6-phosphate + ADP + H+
Compartment: cytosol
Catalyst: Mannokinase, glucokinase activity (EC 2.7.1.2)
Where:
  Mannokinase = any of LPERR01G37940, LPERR05G11330

Participating genes (3): LPERR01G37940, LPERR05G11330, LPERR10G12300